# Coenzyme metabolism > NAD/NADP biosynthesis > de-novo pathway > aspartate oxidase

Organism: Hordeum vulgare
Source: MapMan bin assignment (PLAZA 5.0)

Genes assigned to this bin (1):
- Horvu_MOREX_6H01G115600

Identifier: 7.9.1.1
Parent bin: Coenzyme metabolism > NAD/NADP biosynthesis > de-novo pathway
